One subsystem of 2137581.3 (emmamglass/ProbioticsAndWomensHealth), a genome-scale metabolic model of Ellagibacter isourolithinifaciens: 4 reactions and 1 gene.
The model file names no subsystems; reactions are grouped by the subsystem or pathway that their identifiers have in BiGG, VMH, KEGG or MetaCyc, so a group may be only a fragment of its pathway.
The model names genes by KEGG entries, such as bde:BDP_1106. These are probably homologs, not this organism's own genes.

reaction | equation | compartment | EC | gene rule | PMID
Glycochenodeoxycholate amidohydrolase | Glycochenodeoxycholate + H2O ⇌ Chenodiol + Glycine | cytosol | 3.5.1.24 | bde:BDP_1106 | -
Glycocholate amidohydrolase | Glycocholate + H2O ⇌ Cholate + Glycine | cytosol | 3.5.1.24 | bde:BDP_1106 | -
Taurocholate amidohydrolase | Taurocholate + H2O ⇌ Taurine + Cholate | cytosol | 3.5.1.24 | bde:BDP_1106 | -
chenodeoxycholoyltaurine amidohydrolase | Taurochenodeoxycholate + H2O ⇌ Taurine + Chenodiol | cytosol | 3.5.1.24, 3.5.1.74 | bde:BDP_1106 | -

Subsystem: Primary bile acid biosynthesis